Organism: Homo sapiens
Evidence: text mining, prediction, high-throughput screens or automatic expansion of pathway diagrams; not curated as such by hand

Text-mined or predicted regulation:
1. ETS1 (Protein C-ets-1) regulates transcription of [this gene product] [PAZAR, DoRothEA confidence D; PMID 20019798]
2. HNF4A (Hepatocyte nuclear factor 4-alpha) regulates transcription of [this gene product] [PAZAR, DoRothEA confidence D; PMID 21646355]
3. TAL1 (T-cell acute lymphocytic leukemia protein 1) regulates transcription of [this gene product] [PAZAR, DoRothEA confidence D; PMID 21795385]
4. Transcription factors without a cited paper, each regulates transcription of [this gene product]: BHLHE22, MYNN [ReMap, DoRothEA confidence D]; CTCF, FOS, FOXA1 [PAZAR, DoRothEA confidence D]; SNAPC4 [ARACNe-GTEx, ReMap, DoRothEA confidence C]

Target: ZBTB48
Identifier: P10074
Protein name: Zinc finger and BTB domain-containing protein 48